Pyruvate fermentation in Enterococcus quebecensis

Class: Fermentation. Proteins placed by automatic annotation (unreviewed entries).

Sub-pathway: formate from pyruvate
Step 1 of 1: formate C-acetyltransferase (EC 2.3.1.54). Genes: BCR23_13400 (A0A1E5H0N8)
  formate + acetyl-CoA = pyruvate + CoA [RHEA:11844]
